A KEGG organism pathway
Organism: Ensifer sp. PDNC004 (Prokaryotes > Bacteria > Alphaproteobacteria > Ensifer)
Derived from the reference map by orthology, which does not show that the pathway is active here.

Reactions
  3-Cyano-L-alanine => gamma-Glutamyl-beta-cyanoalanine. 3-Cyano-L-alanine + L-Glutamate <=> gamma-Glutamyl-beta-cyanoalanine + H2O (R03970, EC 2.3.2.2). Catalysed by gamma-glutamyltranspeptidase / glutathione hydrolase: ggt (JVX98_03420).
  3-Aminopropiononitrile => gamma-Glutamyl-beta-aminopropiononitrile. 3-Aminopropiononitrile + L-Glutamate <=> gamma-Glutamyl-beta-aminopropiononitrile + H2O (R03971, EC 2.3.2.2). Catalysed by gamma-glutamyltranspeptidase / glutathione hydrolase: ggt.
  Dhurrin => (S)-4-Hydroxymandelonitrile. Dhurrin + H2O <=> (S)-4-Hydroxymandelonitrile + beta-D-Glucose (R10035, EC 3.2.1.21). Catalysed by beta-glucosidase: JVX98_24650.
  Glycine <=> L-Serine. 5,10-Methylenetetrahydrofolate + Glycine + H2O <=> Tetrahydrofolate + L-Serine (R00945, EC 2.1.2.1). Catalysed by glycine hydroxymethyltransferase: JVX98_15890.
  Prunasin => Mandelonitrile. Prunasin + H2O <=> Mandelonitrile + D-Glucose (R02558, EC 3.2.1.21). Catalysed by beta-glucosidase: JVX98_24650.
  Amygdalin => Prunasin. Prunasin + D-Glucose <=> Amygdalin + H2O (R02985, EC 3.2.1.21). Catalysed by beta-glucosidase: JVX98_24650.
  Lotaustralin => (2R)-2-Hydroxy-2-methylbutanenitrile. Lotaustralin + H2O <=> (2R)-2-Hydroxy-2-methylbutanenitrile + beta-D-Glucose (R10039, EC 3.2.1.21). Catalysed by beta-glucosidase: JVX98_24650.
  Linamarin => Acetone cyanohydrin. Linamarin + H2O <=> Acetone cyanohydrin + beta-D-Glucose (R10040, EC 3.2.1.21). Catalysed by beta-glucosidase: JVX98_24650.

Name of this pathway: Cyanoamino acid metabolism - Ensifer sp. PDNC004
KEGG pathway enp00460
Class: Metabolism > Metabolism of other amino acids
